phosphatidylserine and phosphatidylethanolamine biosynthesis I

Organism: Dokdonia sp. MED134
Source: GCF_000152925Cyc (gene list; steps from MetaCyc) (computationally predicted pathway/genome database)

Identifier: PWY-5669
Pathway class: Phosphatidylethanolamine Biosynthesis; Phosphatidylserine Biosynthesis
Part of: superpathway of phospholipid biosynthesis II (plants); superpathway of phospholipid biosynthesis III (E. coli); cardiolipin and phosphatidylethanolamine biosynthesis (Xanthomonas); superpathway of cardiolipin biosynthesis (bacteria)
Linked pathways: glycerone phosphate -> glycolysis I (from glucose 6-phosphate); a CDP-diacylglycerol -> CDP-diacylglycerol biosynthesis I
Expected taxonomic range: Viridiplantae; Fungi; Bacteria

Reaction steps:
1. a CDP-diacylglycerol + L-serine => CMP + a phosphatidylserine + H+ (EC 2.7.8.8; PHOSPHASERSYN-RXN)
2. a phosphatidylserine + H+ => a phosphatidylethanolamine + CO2 (EC 4.1.1.65; PHOSPHASERDECARB-RXN)

Genes (2): MED134_RS13555, MED134_RS05840
